Pyridoxal 5'-phosphate salvage in Mycolicibacterium elephantis DSM 44368

Class: Cofactor metabolism. Proteins placed by automatic annotation (unreviewed entries).

Sub-pathway: pyridoxal 5'-phosphate from pyridoxine 5'-phosphate
Step 1 of 1: pyridoxal 5'-phosphate synthase (EC 1.4.3.5). Genes: pdxH (MELE44368_18335, A0A439DU77)
  pyridoxine 5'-phosphate + O2 = pyridoxal 5'-phosphate + H2O2 [RHEA:15149]
  pyridoxamine 5'-phosphate + O2 + H2O = pyridoxal 5'-phosphate + H2O2 + NH4(+) [RHEA:15817]
